Glycine biosynthesis in Kurthia sibirica

Class: Amino-acid biosynthesis. Proteins placed by automatic annotation (unreviewed entries).

Sub-pathway: glycine from L-serine
Step 1 of 1: glycine hydroxymethyltransferase (EC 2.1.2.1). Genes: glyA (DEX24_09575, A0A2U3AKU5)
  (6R)-5,10-methylene-5,6,7,8-tetrahydrofolate + glycine + H2O = (6S)-5,6,7,8-tetrahydrofolate + L-serine [RHEA:15481]
